A KEGG organism pathway
Organism: Sulfodiicoccus acidiphilus (Prokaryotes > Archaea > Thermoproteota > Sulfodiicoccus)
Genes are placed on KEGG's reference pathway by orthology. The organism may not use every step.

Reactions
Rutin => Isoquercitrin. Rutin + H2O <=> Isoquercitrin + beta-L-Rhamnose (R13063, EC 3.2.1.40). Catalysed by alpha-L-rhamnosidase: HS1genome_1686.
Naringin => Naringenin 7-O-beta-D-glucoside. Naringin + H2O <=> Naringenin 7-O-beta-D-glucoside + beta-L-Rhamnose (R13064, EC 3.2.1.40). Catalysed by alpha-L-rhamnosidase: HS1genome_1686.

The pathway described above: Degradation of flavonoids - Sulfodiicoccus acidiphilus
KEGG pathway sacd00946
Class: Metabolism > Biosynthesis of other secondary metabolites
